# Xylene degradation - Klebsiella oxytoca KONIH1
KEGG pathway kok00622
Organism: Klebsiella oxytoca KONIH1 (Prokaryotes > Bacteria > Enterobacteria > Klebsiella)
Derived from the reference map by orthology, which does not show that the pathway is active here.
Class: Metabolism > Xenobiotics biodegradation and metabolism

Reactions:
- p-Tolualdehyde => Toluate. p-Tolualdehyde + NADP+ + H2O <=> Toluate + NADPH + H+ (R05289, EC 1.2.1.28). Catalysed by benzaldehyde dehydrogenase (NAD): KONIH1_13855.
- 2-Methylbenzaldehyde => o-Toluate. 2-Methylbenzaldehyde + NADP+ + H2O <=> o-Toluate + NADPH + H+ (R05663, EC 1.2.1.28). Catalysed by benzaldehyde dehydrogenase (NAD): KONIH1_13855.
- 3-Methylbenzaldehyde => m-Methylbenzoate. 3-Methylbenzaldehyde + NADP+ + H2O <=> m-Methylbenzoate + NADPH + H+ (R05664, EC 1.2.1.28). Catalysed by benzaldehyde dehydrogenase (NAD): KONIH1_13855.
- 2-Hydroxy-2,4-pentadienoate => 4-Hydroxy-2-oxopentanoate. 2-Hydroxy-2,4-pentadienoate + H2O <=> 4-Hydroxy-2-oxopentanoate (R02601, EC 4.2.1.80). Catalysed by 2-keto-4-pentenoate hydratase: KONIH1_16715.
- 4-Hydroxy-2-oxopentanoate => Pyruvate + Acetaldehyde. Acetaldehyde + Pyruvate <=> 4-Hydroxy-2-oxopentanoate (R00750, EC 4.1.3.39). Catalysed by 4-hydroxy 2-oxovalerate aldolase: KONIH1_16705.
- Acetaldehyde <=> Acetyl-CoA. Acetaldehyde + CoA + NAD+ <=> Acetyl-CoA + NADH + H+ (R00228, EC 1.2.1.10). Catalysed by acetaldehyde dehydrogenase: KONIH1_16710.
- 2-Hydroxy-5-methyl-cis,cis-muconate <=> 2-Oxo-5-methyl-cis-muconate (R05389, EC 5.3.2.6). Catalysed by 4-oxalocrotonate tautomerase: KONIH1_13990, KONIH1_14845.
